AGORA2 Clostridioides difficile ERR2221119: Glycine, serine, alanine, and threonine metabolism
Organism: Clostridioides difficile ERR2221119
12 reactions and 13 genes.

reaction | equation | compartment | EC | gene rule | PMID
aspartate-semialdehyde dehydrogenase | L-Aspartate 4-semialdehyde + NADP+ + phosphate ⇌ 4-Phospho-L-aspartate + H+ + NADPH | cytosol | 1.2.1.11 | ERR2221119.contigs.RAST.CDS.1987 | -
aspartate kinase | L-aspartate + ATP ⇌ 4-Phospho-L-aspartate + ADP | cytosol | 2.7.2.4 | ERR2221119.contigs.RAST.CDS.386 | -
3-Phospho-D-glycerateNAD+ 2-oxidoreductase | 3-Phospho-D-glycerate + NAD+ ⇌ 3-phosphonatooxypyruvate(3-) + H+ + NADH | cytosol | 1.1.1.95 | ERR2221119.contigs.RAST.CDS.1361 | -
Phosphoserine Phosphatase (L-Serine) | H2O + O-Phospho-L-serine → phosphate + L-serine | cytosol | 3.1.3.3 | ERR2221119.contigs.RAST.CDS.437 | -
Glycine Hydroxymethyltransferase, Reversible | L-serine + 5,6,7,8-Tetrahydrofolate ⇌ Glycine + H2O + 5,10-Methylenetetrahydrofolate | cytosol | 2.1.2.1 | ERR2221119.contigs.RAST.CDS.1042 | -
glycine-cleavage complex | Glycine + H+ + Lipoylprotein → S-Aminomethyldihydrolipoylprotein + CO2 | cytosol | 1.4.4.2 | ERR2221119.contigs.RAST.CDS.3393 or ERR2221119.contigs.RAST.CDS.3394 | -
glycine cleavage complex | S-Aminomethyldihydrolipoylprotein + 5,6,7,8-Tetrahydrofolate → Dihydrolipolprotein + 5,10-Methylenetetrahydrofolate + Ammonium | cytosol | 2.1.2.10 | ERR2221119.contigs.RAST.CDS.1111 and ERR2221119.contigs.RAST.CDS.3395 | -
glycine-cleavage complex | Dihydrolipolprotein + NAD+ → H+ + Lipoylprotein + NADH | cytosol | 1.8.1.4 | ERR2221119.contigs.RAST.CDS.1117 or (unknown gene and ERR2221119.contigs.RAST.CDS.1111) or (ERR2221119.contigs.RAST.CDS.3394 and ERR2221119.contigs.RAST.CDS.3393 and ERR2221119.contigs.RAST.CDS.1111) | -
glycine C-acetyltransferase | Acetyl-CoA + Glycine ⇌ L-2-amino-3-oxobutanoic acid + CoA | cytosol | 2.3.1.29 | ERR2221119.contigs.RAST.CDS.677 | -
L-threonine dehydrogenase | NAD+ + L-threonine → L-2-amino-3-oxobutanoic acid + H+ + NADH | cytosol | 1.1.1.103 | ERR2221119.contigs.RAST.CDS.676 | -
L-Threonine Deaminase | L-threonine → 2-Oxobutanoate + Ammonium | cytosol | 4.3.1.19 | ERR2221119.contigs.RAST.CDS.1672 | -
2-Oxobutanoate Dehydrogenase, Cytosolic | 2-Oxobutanoate + CoA + NAD+ → CO2 + NADH + Propanoyl-CoA | cytosol | - | - | -

Genes: ERR2221119.contigs.RAST.CDS.1987, ERR2221119.contigs.RAST.CDS.386, ERR2221119.contigs.RAST.CDS.3393, ERR2221119.contigs.RAST.CDS.3394, ERR2221119.contigs.RAST.CDS.1111, ERR2221119.contigs.RAST.CDS.3395, ERR2221119.contigs.RAST.CDS.1117, ERR2221119.contigs.RAST.CDS.1042, ERR2221119.contigs.RAST.CDS.677, ERR2221119.contigs.RAST.CDS.1361, ERR2221119.contigs.RAST.CDS.437, ERR2221119.contigs.RAST.CDS.676, ERR2221119.contigs.RAST.CDS.1672